Inositol-tetrakisphosphate 1-kinase (Itpk1, UniProt D3ZQM7)

Organism: Rattus norvegicus

Reactions catalysed:
Inositol 1,3,4,5,6-pentakisphosphate + Adenosine diphosphate => D-Myo-inositol 3,4,5,6-tetrakisphosphate + Adenosine triphosphate
Adenosine triphosphate + Inositol 1,3,4-trisphosphate => Adenosine diphosphate + 1D-Myo-inositol 1,3,4,6-tetrakisphosphate
Inositol 1,3,4-trisphosphate + Adenosine triphosphate => Inositol 1,3,4,5-tetraphosphate + Adenosine diphosphate